L-methionine biosynthesis via de novo pathway in Phaseolus vulgaris

Class: Amino-acid biosynthesis. Proteins placed by automatic annotation (unreviewed entries).

Sub-pathway: L-homoserine from L-aspartate
Step 1 of 3: aspartate kinase (EC 2.7.2.4). Genes: PHAVU_004G070100g (V7C0M8)
  L-aspartate + ATP = 4-phospho-L-aspartate + ADP [RHEA:23776]
Step 1 of 3: aspartate kinase (EC 2.7.2.4); homoserine dehydrogenase (EC 1.1.1.3). Genes: PHAVU_011G012000g (V7AD05), PHAVU_001G265600g (V7D281)
  L-aspartate + ATP = 4-phospho-L-aspartate + ADP [RHEA:23776]
  L-homoserine + NADP(+) = L-aspartate 4-semialdehyde + NADPH + H(+) [RHEA:15761]
Step 2 of 3: aspartate-semialdehyde dehydrogenase (EC 1.2.1.11). Genes: V5N8M5, PHAVU_002G323900g (V7CQR2)
  L-aspartate 4-semialdehyde + phosphate + NADP(+) = 4-phospho-L-aspartate + NADPH + H(+) [RHEA:24284]
Step 3 of 3: homoserine dehydrogenase (EC 1.1.1.3). Genes: PHAVU_006G009000g (V7BLZ0)
  L-homoserine + NADP(+) = L-aspartate 4-semialdehyde + NADPH + H(+) [RHEA:15761]

Sub-pathway: L-methionine from L-homocysteine (MetE route)
Step 1 of 1: 5-methyltetrahydropteroyltriglutamate--homocysteine S-methyltransferase (EC 2.1.1.14). Genes: T2DLV0, PHAVU_004G051600g (V7C2G9), PHAVU_001G113800g (V7CX68)
  5-methyltetrahydropteroyltri-L-glutamate + L-homocysteine = tetrahydropteroyltri-L-glutamate + L-methionine [RHEA:21196]
